Organism: Pelolinea submarina MO-CFX1, genome GCF_003966975.1 (Chloroflexota); 10 of 16 orthologous groups of one pathway present.

- GltA, Citrate synthase (COG0372; EC 2.3.3.16): Pelsub_RS14615 (WP_116226024.1, 434 aa)
- AcnA, Aconitase A (COG1048; EC 4.2.1.3): Pelsub_RS14630 (WP_116226219.1, 898 aa)
- Icd, Isocitrate dehydrogenase (COG0538; EC 1.1.1.42): Pelsub_RS14625 (WP_116226026.1, 413 aa)
- LeuB, Isocitrate dehydrogenase (COG0473; EC 1.1.1.42): Pelsub_RS02245 (WP_116226367.1, 354 aa), Pelsub_RS10600 (WP_116223764.1, 336 aa)
- SucD, Succinyl-CoA synthetase, alpha subunit (COG0074; EC 6.2.1.5): Pelsub_RS10110 (WP_116223860.1, 289 aa)
- SucC, Succinyl-CoA synthetase, beta subunit (COG0045; EC 6.2.1.5): Pelsub_RS10115 (WP_116223859.1, 380 aa)
- TtdA, Fumarate hydratase class I, N-terminal domain (COG1951; EC 4.2.1.2): Pelsub_RS04375 (WP_116224941.1, 290 aa)
- FumA, Fumarate hydratase class I, C-terminal domain (COG1838; EC 4.2.1.2): Pelsub_RS04370 (WP_116224942.1, 209 aa)
- Mdh, Malate dehydrogenase (COG0039; EC 1.1.1.37): Pelsub_RS04705 (WP_116224877.1, 326 aa)
- AllD, Malate dehydrogenase (COG2055; EC 1.1.1.37): Pelsub_RS09560 (WP_198418333.1, 364 aa)
Not found in this genome: AcnB (COG1049), IcdM (COG2838), SucA (COG0567), SdhA (COG1053), SdhB/FrdB (COG0479), FumC (COG0114)

Pathway or system: TCA cycle.
